Acetoin degradation in Anoxybacillus ayderensis

Class: Ketone degradation. Proteins placed by automatic annotation (unreviewed entries).

Other members. Genes: JV16_01239 (A0A0D0G821)
